PH01000400G0300 targets
Phyllostachys heterocycla, PlantRegMap

Method: promoter motif matches that lie in conserved elements or pass the FunTFBS conservation filter

Targets with a functional binding site (FunTFBS) (6):
PH01000183G0970, PH01000215G0080, PH01000240G1210, PH01000364G0120, PH01002201G0080, PH01002526G0340

Targets with a motif in a conserved element (43):
PH01004108G0070, PH01001578G0280, PH01001273G0220, PH01001761G0250, PH01000038G0050, PH01000623G0110, PH01000101G0710, PH01000829G0510, PH01000015G1440, PH01001975G0390, PH01000258G0670, PH01002430G0200, PH01002019G0190, PH01000290G0470, PH01000535G0750, PH01000117G0110, PH01000031G1760, PH01000045G1100, PH01000083G1380, PH01005851G0010, PH01000229G0570, PH01000589G0320, PH01001691G0160, PH01000962G0330, PH01001461G0130,
PH01000877G0220, PH01001593G0400, PH01001765G0010, PH01001520G0060, PH01001066G0390, PH01001153G0100, PH01001081G0390, PH01000074G1250, PH01000828G0460, PH01000081G0620, PH01000237G1150, PH01000483G0770, PH01004537G0060, PH01001447G0230, PH01002528G0280, PH01000146G0310, PH01000968G0330, PH01000117G0120
